# D-Amino acid metabolism - Metabacillus endolithicus
KEGG pathway menl00470
Organism: Metabacillus endolithicus (Prokaryotes > Bacteria > Bacilli > Metabacillus)
Projected from a reference pathway through KEGG orthologs, so not all of it need apply to this organism.
Class: Metabolism > Metabolism of other amino acids

## Reactions
- L-Alanine <=> D-Alanine (R00401, EC 5.1.1.1). Catalysed by alanine racemase: alr (MVE64_14670).
- D-Alanine => D-Alanyl-D-alanine. ATP + 2 D-Alanine <=> ADP + Orthophosphate + D-Alanyl-D-alanine (R01150, EC 6.3.2.4). Catalysed by D-alanine-D-alanine ligase: MVE64_14600.
- L-Aspartate <=> D-Aspartate (R00491, EC 5.1.1.13). Catalysed by aspartate racemase: MVE64_01645.
- D-Glutamine => D-Glutamate. D-Glutamine + H2O <=> D-Glutamate + Ammonia (R01579, EC 3.5.1.2). Catalysed by phosphoribosylformylglycinamidine synthase subunit PurQ / glutaminase: purQ (MVE64_15120).
- D-Glutamate => UDP-N-acetylmuramoyl-L-alanyl-D-glutamate. ATP + UDP-N-acetylmuramoyl-L-alanine + D-Glutamate <=> ADP + Orthophosphate + UDP-N-acetylmuramoyl-L-alanyl-D-glutamate (R02783, EC 6.3.2.9). Catalysed by UDP-N-acetylmuramoylalanine--D-glutamate ligase: murD (MVE64_23065).
- L-Glutamate <=> D-Glutamate (R00260, EC 5.1.1.3). Catalysed by glutamate racemase: racE (MVE64_06730).
- D-Serine <=> Pyruvate. D-Serine <=> Pyruvate + Ammonia (R00221, EC 4.3.1.18). Catalysed by D-serine dehydratase: MVE64_02125.
- LL-2,6-Diaminoheptanedioate <=> meso-2,6-Diaminoheptanedioate (R02735, EC 5.1.1.7). Catalysed by diaminopimelate epimerase: dapF (MVE64_08735).
- meso-2,6-Diaminoheptanedioate => L-Lysine. meso-2,6-Diaminoheptanedioate <=> L-Lysine + CO2 (R00451, EC 4.1.1.20). Catalysed by diaminopimelate decarboxylase: lysA (MVE64_04480).
